RNA biosynthesis > RNA polymerase II-dependent transcription > miRNA biogenesis > DCL1-HYL1 miRNA biogenesis complex > TOUGH component
Galdieria sulphuraria, MapMan bin assignment (Mercator4 X4, Ensembl Plants 39)

Identifier: 15.3.9.1.4
Parent bin: RNA biosynthesis > RNA polymerase II-dependent transcription > miRNA biogenesis > DCL1-HYL1 miRNA biogenesis complex

Genes assigned to this bin (1):
- Gasu_11940 (uncharacterized protein)
